Porphyrin metabolism - Thioclava nitratireducens
KEGG pathway thw00860
Organism: Thioclava nitratireducens (Prokaryotes > Bacteria > Alphaproteobacteria > Thioclava)
Genes are placed on KEGG's reference pathway by orthology. The organism may not use every step.
Class: Metabolism > Metabolism of cofactors and vitamins

Porphyrins are a group of chemical compounds with the backbone ring structure consisting of four linked pyrrole units. Metal complexes of porphyrins, as well as those of corrinoids with the one-carbon shorter ring structure, play important biological roles. They include iron-containing heme, magnesium-containing chlorophyll, nickel-containing coenzyme F430 and cobalt-containing cobamide (such as vitamin B12 coenzyme) as shown in this map.

## Heme biosynthesis, plants and bacteria, glutamate => heme (module M00121, partly present)
(1) L-Glutamate => L-Glutamyl-tRNA(Glu). tRNA(Glu) + L-Glutamate + ATP <=> L-Glutamyl-tRNA(Glu) + Diphosphate + AMP (R05578, EC 6.1.1.17). Catalysed by glutamyl-tRNA synthetase: BMG03_06940, BMG03_14355.
(2) L-Glutamyl-tRNA(Glu) => (S)-4-Amino-5-oxopentanoate. Reaction R04109. No gene is listed for this step.
(3) (S)-4-Amino-5-oxopentanoate => 5-Aminolevulinate. Reaction R02272. No gene is listed for this step.
(4) 5-Aminolevulinate => Porphobilinogen. 2 5-Aminolevulinate <=> Porphobilinogen + 2 H2O (R00036, EC 4.2.1.24). Catalysed by porphobilinogen synthase: BMG03_10720.
(5) Porphobilinogen => Hydroxymethylbilane. 4 Porphobilinogen + H2O <=> Hydroxymethylbilane + 4 Ammonia (R00084, EC 2.5.1.61). Catalysed by hydroxymethylbilane synthase: BMG03_16050.
(6) Hydroxymethylbilane => Uroporphyrinogen III. Hydroxymethylbilane <=> Uroporphyrinogen III + H2O (R03165, EC 4.2.1.75). Catalysed by uroporphyrinogen-III synthase: BMG03_02080.
(7) Uroporphyrinogen III => Coproporphyrinogen III. Uroporphyrinogen III <=> Coproporphyrinogen III + 4 CO2 (R03197, EC 4.1.1.37). Catalysed by uroporphyrinogen decarboxylase: BMG03_16045.
(8) Coproporphyrinogen III => Protoporphyrinogen IX. Coproporphyrinogen III + Oxygen <=> Protoporphyrinogen IX + 2 CO2 + 2 H2O (R03220, EC 1.3.3.3). Catalysed by coproporphyrinogen III oxidase: BMG03_16040. Alternatively: Coproporphyrinogen III + 2 S-Adenosyl-L-methionine <=> Protoporphyrinogen IX + 2 CO2 + 2 L-Methionine + 2 5'-Deoxyadenosine (R06895, EC 1.3.98.3). Catalysed by oxygen-independent coproporphyrinogen III oxidase: BMG03_16145, BMG03_19025, BMG03_19785.
(9) Protoporphyrinogen IX => Protoporphyrin. Protoporphyrinogen IX + 3 Quinone <=> Protoporphyrin + 3 Hydroquinone (R09489, EC 1.3.5.3). Catalysed by menaquinone-dependent protoporphyrinogen oxidase: BMG03_17895. Alternatively: Protoporphyrinogen IX + 3 Acceptor <=> Protoporphyrin + 3 Reduced acceptor (R12605, EC 1.3.99.-). Catalysed by protoporphyrinogen IX oxidase: BMG03_01950.
(10) Protoporphyrin => Heme. Protoporphyrin + Fe2+ <=> Heme + 2 H+ (R00310, EC 4.98.1.1). Catalysed by protoporphyrin/coproporphyrin ferrochelatase: BMG03_01490.

## Further reactions
Uroporphyrinogen III => Precorrin 2. 2 S-Adenosyl-L-methionine + Uroporphyrinogen III <=> 2 S-Adenosyl-L-homocysteine + Precorrin 2 (R03194, EC 2.1.1.107). Catalysed by uroporphyrin-III C-methyltransferase: BMG03_08840.
Hydrogenobyrinate a,c diamide => Cob(II)yrinate a,c diamide. Hydrogenobyrinate a,c diamide + Cobalt ion + ATP + H2O <=> Cob(II)yrinate a,c diamide + Orthophosphate + ADP + H+ (R05227, EC 6.6.1.2). Catalysed by cobaltochelatase CobS: BMG03_13935; cobaltochelatase CobT: BMG03_13950.
Cob(II)yrinate a,c diamide => Adenosyl cobyrinate a,c diamide. 2 ATP + 2 Cob(II)yrinate a,c diamide + [Reduced NADPH---hemoprotein reductase] <=> 2 Triphosphate + 2 Adenosyl cobyrinate a,c diamide + [Oxidized NADPH---hemoprotein reductase] (R12184, EC 2.5.1.17). Catalysed by cob(I)alamin adenosyltransferase: BMG03_18140.
Coproporphyrin III => Fe-coproporphyrin III. Fe-coproporphyrin III + 2 H+ <=> Coproporphyrin III + Fe2+ (R11329, EC 4.99.1.9). Catalysed by protoporphyrin/coproporphyrin ferrochelatase: BMG03_01490.
Glycine => 5-Aminolevulinate. Succinyl-CoA + Glycine <=> 5-Aminolevulinate + CoA + CO2 (R00830, EC 2.3.1.37). Catalysed by 5-aminolevulinate synthase: BMG03_12510.
Cob(I)yrinate a,c diamide => Adenosyl cobyrinate a,c diamide. Cob(I)yrinate a,c diamide + ATP <=> Adenosyl cobyrinate a,c diamide + Triphosphate (R05220, EC 2.5.1.17). Catalysed by cob(I)alamin adenosyltransferase: BMG03_18140.
Uroporphyrinogen I => Coproporphyrinogen I. Uroporphyrinogen I <=> Coproporphyrinogen I + 4 CO2 (R04972, EC 4.1.1.37). Catalysed by uroporphyrinogen decarboxylase: BMG03_16045.
Fe2+ => Fe3+. Oxygen + 4 Fe2+ + 4 H+ <=> 4 Fe3+ + 2 H2O (R00078, EC 1.16.3.1). Catalysed by bacterioferritin: BMG03_13280.
Heme => Heme O. Heme + H2O + trans,trans-Farnesyl diphosphate <=> Heme O + Diphosphate (R07411, EC 2.5.1.141). Catalysed by heme o synthase: BMG03_03650.
Heme O => Heme A. Heme O + H2O + 2 Acceptor <=> Heme A + 2 Reduced acceptor (R07412, EC 1.17.99.9). Catalysed by heme a synthase: BMG03_12415.
Heme => Biliverdin-IX-delta + Fe2+. Heme + 3 Reduced acceptor + 3 Oxygen <=> Biliverdin-IX-delta + CO + Fe2+ + 3 Acceptor + 3 H2O (R11816, EC 1.14.99.58). Catalysed by heme oxygenase (biliverdin-IX-beta and delta-forming): BMG03_16690.
Heme => Biliverdin-IX-beta + Fe2+. Heme + 3 Reduced acceptor + 3 Oxygen <=> Biliverdin-IX-beta + CO + Fe2+ + 3 Acceptor + 3 H2O (R11817, EC 1.14.99.58). Catalysed by heme oxygenase (biliverdin-IX-beta and delta-forming): BMG03_16690.
Cob(I)alamin => Cobamide coenzyme. ATP + Cob(I)alamin <=> Triphosphate + Cobamide coenzyme (R01492, EC 2.5.1.17). Catalysed by cob(I)alamin adenosyltransferase: BMG03_18140.
Cobinamide => Adenosyl cobinamide. ATP + Cobinamide <=> Triphosphate + Adenosyl cobinamide (R07268, EC 2.5.1.17). Catalysed by cob(I)alamin adenosyltransferase: BMG03_18140.

## Compounds on the reference map, across all species
L-Glutamate; Heme; Glycine; L-Threonine; Cobamide coenzyme; 5-Aminolevulinate; Bilirubin; Biliverdin; Cytochrome c; Cob(II)alamin; Siroheme; Cob(I)alamin; Porphobilinogen; Aquacob(III)alamin; Hydroxymethylbilane; Uroporphyrinogen III; Protoporphyrinogen IX; Hemoglobin; Chlorophyllide; Protoporphyrin; Precorrin 2; Uroporphyrin III; 4,5-Dioxopentanoate; Cyanocobalamin; Protochlorophyllide; L-Glutamyl-tRNA(Glu); Transferrin[Fe(II)]2; Dimethylbenzimidazole; Transferrin[Fe(III)]2; (R)-1-Aminopropan-2-ol; Coproporphyrinogen III; Aminoimidazole ribotide; Magnesium protoporphyrin; (S)-4-Amino-5-oxopentanoate; D-1-Aminopropan-2-ol O-phosphate; Magnesium protoporphyrin monomethyl ester; N1-(5-Phospho-alpha-D-ribosyl)-5,6-dimethylbenzimidazole; Chlorophyll a; Chlorophyll b; Uroporphyrinogen I; Uroporphyrin I; Coproporphyrinogen I; Coproporphyrin I; Coproporphyrin III; Precorrin 3A; Cobyrinate; Cobinamide; alpha-Ribazole; Coenzyme F430; Sirohydrochlorin; Apoferritin; Apotransferrin; Oxyhemoglobin; Myoglobin; Cytochrome a; Catalase; Peroxidase; (3Z)-Phycocyanobilin; Bilirubin beta-diglucuronide; L-Urobilinogen; I-Urobilinogen; D-Urobilinogen; L-Urobilin; Urobilin; D-Urobilin; Pheophytin a; Bacteriopheophytin; (3Z)-Phycoerythrobilin; (3Z)-Phytochromobilin; Precorrin 6Y; Precorrin 6X; Hydrogenobyrinate; Precorrin 3B; Precorrin 4; Precorrin 8X; Precorrin 5; Hydrogenobyrinate a,c diamide; Cob(II)yrinate a,c diamide; Cob(I)yrinate a,c diamide; Adenosyl cobyrinate a,c diamide; Adenosyl cobyrinate hexaamide; Adenosyl cobinamide; Adenosyl cobinamide phosphate; Adenosine-GDP-cobinamide; Bacteriochlorophyll a; Bacteriochlorophyll b; Cobalt-sirohydrochlorin; Cobalt-precorrin 4; Cobalt-precorrin 6; Cobalt-dihydro-precorrin 6; Cobalt-precorrin 8; 15,16-Dihydrobiliverdin; 13(1)-Hydroxy-magnesium-protoporphyrin IX 13-monomethyl ester; 13(1)-Oxo-magnesium-protoporphyrin IX 13-monomethyl ester; Divinylprotochlorophyllide; Divinyl chlorophyllide a; Divinylchlorophyll a; Zn-Bacteriochlorophyll a; L-Threonine O-3-phosphate; Fe2+; Fe3+; Heme A; Heme O; Cobalt-precorrin 5A; Cobalt-precorrin 5B; Cobalt-precorrin 7; 7(1)-Hydroxychlorophyllide a; Chlorophyllide b; Cobalt-factor III; Pheophorbide a; Red chlorophyll catabolite; Pyropheophorbide a; Primary fluorescent chlorophyll catabolite; 7(1)-Hydroxychlorophyll a; 3-Vinylbacteriochlorophyllide a; 3-Hydroxyethylbacteriochlorophyllide a; 3-Hydroxyethylchlorophyllide a; Bacteriochlorophyllide a; Bacteriochlorophyllide b; 8-Ethyl-12-methyl-3-vinylbacteriochlorophyllide d; Bacteriochlorophyllide d; Bacteriochlorophyllide c; Bacteriochlorophyll d; Bacteriochlorophyll c; Ferritin; 5-Oxo-delta-bilirubin; Geranylgeranyl bacteriochlorophyllide a; Fe-coproporphyrin III; 8,12-Diethyl-3-vinylbacteriochlorophyllide d; 12-Ethyl-8-propyl-3-vinylbacteriochlorophyllide d; 12-Ethyl-8-isobutyl-3-vinylbacteriochlorophyllide d; 8-Ethyl-12-methylbacteriochlorophyllide d; 8,12-Diethylbacteriochlorophyllide d; 12-Ethyl-8-propylbacteriochlorophyllide d; 12-Ethyl-8-isobutylbacteriochlorophyllide d; Geranylgeranyl bacteriochlorophyllide b; Nickel-sirohydrochlorin; Nickel-sirohydrochlorin a,c-diamide; 15,17(3)-Seco-F430-17(3)-acid; Bacteriochlorophyllide e; Biliverdin-IX-delta; Biliverdin-IX-beta; 5-Hydroxybenzimidazole; 12,18-Didecarboxysiroheme; Dihydro-heme d1; Heme d1; 5-Methoxybenzimidazole; 5-Methoxy-6-methylbenzimidazole

## Related pathways
Purine metabolism; Alanine, aspartate and glutamate metabolism; Glycine, serine and threonine metabolism; Riboflavin metabolism
